Regulon: PGSC0003DMG400010478 targets
Species: Solanum tuberosum
Database: PlantRegMap
Method: promoter scan with the factor's binding motif, no further support

Genes with the motif in their promoter (1120):
CER6, EIF5A3, GWD3, LSM4, NAD(P)H:QR, Pain-1, PGSC0003DMG400000013, PGSC0003DMG400000015, PGSC0003DMG400000016, PGSC0003DMG400000075, PGSC0003DMG400000101, PGSC0003DMG400000116, PGSC0003DMG400000192, PGSC0003DMG400000205, PGSC0003DMG400000261, PGSC0003DMG400000275, PGSC0003DMG400000313, PGSC0003DMG400000343, PGSC0003DMG400000370, PGSC0003DMG400000408, PGSC0003DMG400000409, PGSC0003DMG400000412, PGSC0003DMG400000484, PGSC0003DMG400000545, PGSC0003DMG400000568,
PGSC0003DMG400000599, PGSC0003DMG400000606, PGSC0003DMG400000708, PGSC0003DMG400000872, PGSC0003DMG400000924, PGSC0003DMG400000941, PGSC0003DMG400000954, PGSC0003DMG400000978, PGSC0003DMG400000995, PGSC0003DMG400001038, PGSC0003DMG400001079, PGSC0003DMG400001091, PGSC0003DMG400001111, PGSC0003DMG400001130, PGSC0003DMG400001152, PGSC0003DMG400001400, PGSC0003DMG400001433, PGSC0003DMG400001507, PGSC0003DMG400001525, PGSC0003DMG400001560, PGSC0003DMG400001596, PGSC0003DMG400001676, PGSC0003DMG400001801, PGSC0003DMG400001842, PGSC0003DMG400001851,
PGSC0003DMG400001853, PGSC0003DMG400001961, PGSC0003DMG400002000, PGSC0003DMG400002017, PGSC0003DMG400002166, PGSC0003DMG400002213, PGSC0003DMG400002217, PGSC0003DMG400002391, PGSC0003DMG400002399, PGSC0003DMG400002520, PGSC0003DMG400002525, PGSC0003DMG400002535, PGSC0003DMG400002560, PGSC0003DMG400002567, PGSC0003DMG400002578, PGSC0003DMG400002584, PGSC0003DMG400002608, PGSC0003DMG400002612, PGSC0003DMG400002624, PGSC0003DMG400002668, PGSC0003DMG400002669, PGSC0003DMG400002708, PGSC0003DMG400002755, PGSC0003DMG400002821, PGSC0003DMG400002865,
PGSC0003DMG400002871, PGSC0003DMG400002900, PGSC0003DMG400002943, PGSC0003DMG400002983, PGSC0003DMG400003003, PGSC0003DMG400003067, PGSC0003DMG400003076, PGSC0003DMG400003091, PGSC0003DMG400003104, PGSC0003DMG400003129, PGSC0003DMG400003145, PGSC0003DMG400003181, PGSC0003DMG400003230, PGSC0003DMG400003248, PGSC0003DMG400003266, PGSC0003DMG400003302, PGSC0003DMG400003313, PGSC0003DMG400003339, PGSC0003DMG400003449, PGSC0003DMG400003558, PGSC0003DMG400003615, PGSC0003DMG400003680, PGSC0003DMG400003731, PGSC0003DMG400003779, PGSC0003DMG400003808,
PGSC0003DMG400003813, PGSC0003DMG400003834, PGSC0003DMG400003849, PGSC0003DMG400003850, PGSC0003DMG400003926, PGSC0003DMG400004074, PGSC0003DMG400004123, PGSC0003DMG400004162, PGSC0003DMG400004284, PGSC0003DMG400004314, PGSC0003DMG400004506, PGSC0003DMG400004537, PGSC0003DMG400004601, PGSC0003DMG400004671, PGSC0003DMG400004691, PGSC0003DMG400004693, PGSC0003DMG400004719, PGSC0003DMG400004753, PGSC0003DMG400004842, PGSC0003DMG400004854, PGSC0003DMG400004868, PGSC0003DMG400004900, PGSC0003DMG400004917, PGSC0003DMG400004919, PGSC0003DMG400004970,
PGSC0003DMG400005015, PGSC0003DMG400005041, PGSC0003DMG400005070, PGSC0003DMG400005124, PGSC0003DMG400005140, PGSC0003DMG400005401, PGSC0003DMG400005428, PGSC0003DMG400005513, PGSC0003DMG400005736, PGSC0003DMG400005746, PGSC0003DMG400005777, PGSC0003DMG400005833, PGSC0003DMG400005839, PGSC0003DMG400005867, PGSC0003DMG400005897, PGSC0003DMG400005946, PGSC0003DMG400005973, PGSC0003DMG400005997, PGSC0003DMG400006078, PGSC0003DMG400006131, PGSC0003DMG400006222, PGSC0003DMG400006301, PGSC0003DMG400006304, PGSC0003DMG400006330, PGSC0003DMG400006360,
PGSC0003DMG400006481, PGSC0003DMG400006535, PGSC0003DMG400006632, PGSC0003DMG400006758, PGSC0003DMG400006790, PGSC0003DMG400006862, PGSC0003DMG400006866, PGSC0003DMG400006889, PGSC0003DMG400006922, PGSC0003DMG400006959, PGSC0003DMG400007016, PGSC0003DMG400007024, PGSC0003DMG400007094, PGSC0003DMG400007113, PGSC0003DMG400007145, PGSC0003DMG400007174, PGSC0003DMG400007186, PGSC0003DMG400007205, PGSC0003DMG400007248, PGSC0003DMG400007275, PGSC0003DMG400007281, PGSC0003DMG400007338, PGSC0003DMG400007490, PGSC0003DMG400007493, PGSC0003DMG400007533,
PGSC0003DMG400007556, PGSC0003DMG400007576, PGSC0003DMG400007621, PGSC0003DMG400007643, PGSC0003DMG400007658, PGSC0003DMG400007713, PGSC0003DMG400007729, PGSC0003DMG400007755, PGSC0003DMG400007789, PGSC0003DMG400007832, PGSC0003DMG400007848, PGSC0003DMG400007873, PGSC0003DMG400007884, PGSC0003DMG400007895, PGSC0003DMG400007896, PGSC0003DMG400007943, PGSC0003DMG400008034, PGSC0003DMG400008048, PGSC0003DMG400008064, PGSC0003DMG400008122, PGSC0003DMG400008164, PGSC0003DMG400008171, PGSC0003DMG400008176, PGSC0003DMG400008218, PGSC0003DMG400008220,
PGSC0003DMG400008224, PGSC0003DMG400008243, PGSC0003DMG400008266, PGSC0003DMG400008307, PGSC0003DMG400008313, PGSC0003DMG400008372, PGSC0003DMG400008439, PGSC0003DMG400008456, PGSC0003DMG400008484, PGSC0003DMG400008502, PGSC0003DMG400008547, PGSC0003DMG400008557, PGSC0003DMG400008566, PGSC0003DMG400008586, PGSC0003DMG400008588, PGSC0003DMG400008660, PGSC0003DMG400008708, PGSC0003DMG400008754, PGSC0003DMG400008782, PGSC0003DMG400008787, PGSC0003DMG400008822, PGSC0003DMG400008867, PGSC0003DMG400008872, PGSC0003DMG400008924, PGSC0003DMG400008929,
PGSC0003DMG400008969, PGSC0003DMG400009086, PGSC0003DMG400009095, PGSC0003DMG400009125, PGSC0003DMG400009130, PGSC0003DMG400009160, PGSC0003DMG400009211, PGSC0003DMG400009282, PGSC0003DMG400009313, PGSC0003DMG400009383, PGSC0003DMG400009418, PGSC0003DMG400009426, PGSC0003DMG400009448, PGSC0003DMG400009455, PGSC0003DMG400009499, PGSC0003DMG400009530, PGSC0003DMG400009701, PGSC0003DMG400009708, PGSC0003DMG400009767, PGSC0003DMG400009862, PGSC0003DMG400009903, PGSC0003DMG400009905, PGSC0003DMG400009972, PGSC0003DMG400009994, PGSC0003DMG400010008,
PGSC0003DMG400010043, PGSC0003DMG400010065, PGSC0003DMG400010097, PGSC0003DMG400010100, PGSC0003DMG400010113, PGSC0003DMG400010148, PGSC0003DMG400010300, PGSC0003DMG400010302, PGSC0003DMG400010359, PGSC0003DMG400010408, PGSC0003DMG400010415, PGSC0003DMG400010431, PGSC0003DMG400010472, PGSC0003DMG400010629, PGSC0003DMG400010642, PGSC0003DMG400010682, PGSC0003DMG400010696, PGSC0003DMG400010698, PGSC0003DMG400010705, PGSC0003DMG400010762, PGSC0003DMG400010832, PGSC0003DMG400010866, PGSC0003DMG400010900, PGSC0003DMG400010941, PGSC0003DMG400010993,
PGSC0003DMG400011023, PGSC0003DMG400011037, PGSC0003DMG400011071, PGSC0003DMG400011072, PGSC0003DMG400011118, PGSC0003DMG400011126, PGSC0003DMG400011129, PGSC0003DMG400011158, PGSC0003DMG400011207, PGSC0003DMG400011217, PGSC0003DMG400011313, PGSC0003DMG400011384, PGSC0003DMG400011475, PGSC0003DMG400011538, PGSC0003DMG400011596, PGSC0003DMG400011603, PGSC0003DMG400011619, PGSC0003DMG400011724, PGSC0003DMG400011731, PGSC0003DMG400011739, PGSC0003DMG400011834, PGSC0003DMG400011858, PGSC0003DMG400011859, PGSC0003DMG400011864, PGSC0003DMG400011932,
PGSC0003DMG400012064, PGSC0003DMG400012142, PGSC0003DMG400012217, PGSC0003DMG400012273, PGSC0003DMG400012297, PGSC0003DMG400012316, PGSC0003DMG400012409, PGSC0003DMG400012434, PGSC0003DMG400012451, PGSC0003DMG400012516, PGSC0003DMG400012541, PGSC0003DMG400012571, PGSC0003DMG400012575, PGSC0003DMG400012580, PGSC0003DMG400012593, PGSC0003DMG400012701, PGSC0003DMG400012705, PGSC0003DMG400012752, PGSC0003DMG400012767, PGSC0003DMG400012795, PGSC0003DMG400012809, PGSC0003DMG400012947, PGSC0003DMG400012978, PGSC0003DMG400012984, PGSC0003DMG400013015,
PGSC0003DMG400013018, PGSC0003DMG400013021, PGSC0003DMG400013071, PGSC0003DMG400013100, PGSC0003DMG400013116, PGSC0003DMG400013244, PGSC0003DMG400013268, PGSC0003DMG400013335, PGSC0003DMG400013338, PGSC0003DMG400013356, PGSC0003DMG400013367, PGSC0003DMG400013382, PGSC0003DMG400013416, PGSC0003DMG400013430, PGSC0003DMG400013442, PGSC0003DMG400013554, PGSC0003DMG400013562, PGSC0003DMG400013567, PGSC0003DMG400013568, PGSC0003DMG400013586, PGSC0003DMG400013618, PGSC0003DMG400013644, PGSC0003DMG400013648, PGSC0003DMG400013649, PGSC0003DMG400013655,
PGSC0003DMG400013763, PGSC0003DMG400013855, PGSC0003DMG400013943, PGSC0003DMG400014007, PGSC0003DMG400014136, PGSC0003DMG400014185, PGSC0003DMG400014202, PGSC0003DMG400014213, PGSC0003DMG400014246, PGSC0003DMG400014288, PGSC0003DMG400014297, PGSC0003DMG400014306, PGSC0003DMG400014314, PGSC0003DMG400014430, PGSC0003DMG400014457, PGSC0003DMG400014499, PGSC0003DMG400014501, PGSC0003DMG400014590, PGSC0003DMG400014628, PGSC0003DMG400014644, PGSC0003DMG400014666, PGSC0003DMG400014722, PGSC0003DMG400014726, PGSC0003DMG400014755, PGSC0003DMG400014785,
PGSC0003DMG400014795, PGSC0003DMG400014807, PGSC0003DMG400014840, PGSC0003DMG400014850, PGSC0003DMG400014905, PGSC0003DMG400014935, PGSC0003DMG400014977, PGSC0003DMG400015136, PGSC0003DMG400015230, PGSC0003DMG400015236, PGSC0003DMG400015242, PGSC0003DMG400015246, PGSC0003DMG400015249, PGSC0003DMG400015252, PGSC0003DMG400015272, PGSC0003DMG400015337, PGSC0003DMG400015372, PGSC0003DMG400015472, PGSC0003DMG400015490, PGSC0003DMG400015496, PGSC0003DMG400015499, PGSC0003DMG400015561, PGSC0003DMG400015564, PGSC0003DMG400015573, PGSC0003DMG400015595,
PGSC0003DMG400015622, PGSC0003DMG400015629, PGSC0003DMG400015643, PGSC0003DMG400015816, PGSC0003DMG400015831, PGSC0003DMG400015850, PGSC0003DMG400016033, PGSC0003DMG400016034, PGSC0003DMG400016116, PGSC0003DMG400016131, PGSC0003DMG400016147, PGSC0003DMG400016156, PGSC0003DMG400016159, PGSC0003DMG400016189, PGSC0003DMG400016240, PGSC0003DMG400016250, PGSC0003DMG400016321, PGSC0003DMG400016375, PGSC0003DMG400016376, PGSC0003DMG400016430, PGSC0003DMG400016447, PGSC0003DMG400016454, PGSC0003DMG400016476, PGSC0003DMG400016527, PGSC0003DMG400016529,
PGSC0003DMG400016587, PGSC0003DMG400016654, PGSC0003DMG400016663, PGSC0003DMG400016710, PGSC0003DMG400016724, PGSC0003DMG400016811, PGSC0003DMG400016814, PGSC0003DMG400016858, PGSC0003DMG400016964, PGSC0003DMG400017052, PGSC0003DMG400017258, PGSC0003DMG400017266, PGSC0003DMG400017282, PGSC0003DMG400017305, PGSC0003DMG400017308, PGSC0003DMG400017334, PGSC0003DMG400017365, PGSC0003DMG400017370, PGSC0003DMG400017389, PGSC0003DMG400017415, PGSC0003DMG400017442, PGSC0003DMG400017476, PGSC0003DMG400017549, PGSC0003DMG400017653, PGSC0003DMG400017737,
PGSC0003DMG400017753, PGSC0003DMG400017762, PGSC0003DMG400017763, PGSC0003DMG400017791, PGSC0003DMG400017870, PGSC0003DMG400017909, PGSC0003DMG400017913, PGSC0003DMG400018059, PGSC0003DMG400018085, PGSC0003DMG400018092, PGSC0003DMG400018110, PGSC0003DMG400018167, PGSC0003DMG400018206, PGSC0003DMG400018216, PGSC0003DMG400018231, PGSC0003DMG400018386, PGSC0003DMG400018392, PGSC0003DMG400018397, PGSC0003DMG400018413, PGSC0003DMG400018474, PGSC0003DMG400018490, PGSC0003DMG400018537, PGSC0003DMG400018546, PGSC0003DMG400018590, PGSC0003DMG400018645,
PGSC0003DMG400018648, PGSC0003DMG400018658, PGSC0003DMG400018670, PGSC0003DMG400018712, PGSC0003DMG400018747, PGSC0003DMG400018752, PGSC0003DMG400018753, PGSC0003DMG400018756, PGSC0003DMG400018839, PGSC0003DMG400018849, PGSC0003DMG400018851, PGSC0003DMG400018857, PGSC0003DMG400018891, PGSC0003DMG400018932, PGSC0003DMG400018934, PGSC0003DMG400018942, PGSC0003DMG400018949, PGSC0003DMG400019087, PGSC0003DMG400019128, PGSC0003DMG400019169, PGSC0003DMG400019202, PGSC0003DMG400019204, PGSC0003DMG400019211, PGSC0003DMG400019231, PGSC0003DMG400019267,
PGSC0003DMG400019320, PGSC0003DMG400019337, PGSC0003DMG400019397, PGSC0003DMG400019446, PGSC0003DMG400019464, PGSC0003DMG400019472, PGSC0003DMG400019493, PGSC0003DMG400019564, PGSC0003DMG400019604, PGSC0003DMG400019625, PGSC0003DMG400019641, PGSC0003DMG400019678, PGSC0003DMG400019744, PGSC0003DMG400019765, PGSC0003DMG400019835, PGSC0003DMG400020082, PGSC0003DMG400020099, PGSC0003DMG400020211, PGSC0003DMG400020220, PGSC0003DMG400020322, PGSC0003DMG400020416, PGSC0003DMG400020427, PGSC0003DMG400020562, PGSC0003DMG400020625, PGSC0003DMG400020640,
PGSC0003DMG400020709, PGSC0003DMG400020716, PGSC0003DMG400020759, PGSC0003DMG400020805, PGSC0003DMG400020827, PGSC0003DMG400021017, PGSC0003DMG400021105, PGSC0003DMG400021140, PGSC0003DMG400021151, PGSC0003DMG400021152, PGSC0003DMG400021161, PGSC0003DMG400021184, PGSC0003DMG400021211, PGSC0003DMG400021253, PGSC0003DMG400021283, PGSC0003DMG400021285, PGSC0003DMG400021344, PGSC0003DMG400021347, PGSC0003DMG400021373, PGSC0003DMG400021377, PGSC0003DMG400021438, PGSC0003DMG400021512, PGSC0003DMG400021517, PGSC0003DMG400021531, PGSC0003DMG400021546,
PGSC0003DMG400021551, PGSC0003DMG400021595, PGSC0003DMG400021689, PGSC0003DMG400021807, PGSC0003DMG400021866, PGSC0003DMG400021880, PGSC0003DMG400021925, PGSC0003DMG400021933, PGSC0003DMG400022083, PGSC0003DMG400022103, PGSC0003DMG400022119, PGSC0003DMG400022126, PGSC0003DMG400022188, PGSC0003DMG400022207, PGSC0003DMG400022306, PGSC0003DMG400022319, PGSC0003DMG400022323, PGSC0003DMG400022355, PGSC0003DMG400022396, PGSC0003DMG400022413, PGSC0003DMG400022449, PGSC0003DMG400022507, PGSC0003DMG400022578, PGSC0003DMG400022608, PGSC0003DMG400022701,
PGSC0003DMG400022747, PGSC0003DMG400022823, PGSC0003DMG400022843, PGSC0003DMG400022860, PGSC0003DMG400022888, PGSC0003DMG400022911, PGSC0003DMG400022921, PGSC0003DMG400022975, PGSC0003DMG400022999, PGSC0003DMG400023012, PGSC0003DMG400023085, PGSC0003DMG400023267, PGSC0003DMG400023279, PGSC0003DMG400023338, PGSC0003DMG400023394, PGSC0003DMG400023490, PGSC0003DMG400023492, PGSC0003DMG400023493, PGSC0003DMG400023540, PGSC0003DMG400023543, PGSC0003DMG400023565, PGSC0003DMG400023592, PGSC0003DMG400023692, PGSC0003DMG400023742, PGSC0003DMG400023750,
PGSC0003DMG400023758, PGSC0003DMG400023801, PGSC0003DMG400023817, PGSC0003DMG400023854, PGSC0003DMG400023864, PGSC0003DMG400023868, PGSC0003DMG400023907, PGSC0003DMG400023920, PGSC0003DMG400023939, PGSC0003DMG400023973, PGSC0003DMG400023980, PGSC0003DMG400024023, PGSC0003DMG400024024, PGSC0003DMG400024028, PGSC0003DMG400024060, PGSC0003DMG400024145, PGSC0003DMG400024264, PGSC0003DMG400024341, PGSC0003DMG400024349, PGSC0003DMG400024401, PGSC0003DMG400024414, PGSC0003DMG400024415, PGSC0003DMG400024487, PGSC0003DMG400024528, PGSC0003DMG400024559,
PGSC0003DMG400024572, PGSC0003DMG400024619, PGSC0003DMG400024650, PGSC0003DMG400024652, PGSC0003DMG400024671, PGSC0003DMG400024689, PGSC0003DMG400024706, PGSC0003DMG400024713, PGSC0003DMG400024718, PGSC0003DMG400024740, PGSC0003DMG400024802, PGSC0003DMG400024819, PGSC0003DMG400024825, PGSC0003DMG400024829, PGSC0003DMG400024883, PGSC0003DMG400024895, PGSC0003DMG400024973, PGSC0003DMG400025015, PGSC0003DMG400025027, PGSC0003DMG400025029, PGSC0003DMG400025112, PGSC0003DMG400025122, PGSC0003DMG400025126, PGSC0003DMG400025134, PGSC0003DMG400025165,
PGSC0003DMG400025192, PGSC0003DMG400025218, PGSC0003DMG400025219, PGSC0003DMG400025222, PGSC0003DMG400025228, PGSC0003DMG400025253, PGSC0003DMG400025273, PGSC0003DMG400025310, PGSC0003DMG400025373, PGSC0003DMG400025379, PGSC0003DMG400025388, PGSC0003DMG400025465, PGSC0003DMG400025513, PGSC0003DMG400025564, PGSC0003DMG400025582, PGSC0003DMG400025621, PGSC0003DMG400025637, PGSC0003DMG400025793, PGSC0003DMG400025815, PGSC0003DMG400025847, PGSC0003DMG400025857, PGSC0003DMG400025867, PGSC0003DMG400025978, PGSC0003DMG400026141, PGSC0003DMG400026145,
PGSC0003DMG400026176, PGSC0003DMG400026181, PGSC0003DMG400026199, PGSC0003DMG400026233, PGSC0003DMG400026278, PGSC0003DMG400026291, PGSC0003DMG400026394, PGSC0003DMG400026397, PGSC0003DMG400026410, PGSC0003DMG400026470, PGSC0003DMG400026510, PGSC0003DMG400026592, PGSC0003DMG400026594, PGSC0003DMG400026617, PGSC0003DMG400026643, PGSC0003DMG400026724, PGSC0003DMG400026808, PGSC0003DMG400026828, PGSC0003DMG400026909, PGSC0003DMG400026912, PGSC0003DMG400026917, PGSC0003DMG400026925, PGSC0003DMG400026946, PGSC0003DMG400026976, PGSC0003DMG400026995,
PGSC0003DMG400027045, PGSC0003DMG400027074, PGSC0003DMG400027087, PGSC0003DMG400027130, PGSC0003DMG400027176, PGSC0003DMG400027180, PGSC0003DMG400027217, PGSC0003DMG400027225, PGSC0003DMG400027234, PGSC0003DMG400027260, PGSC0003DMG400027276, PGSC0003DMG400027332, PGSC0003DMG400027377, PGSC0003DMG400027418, PGSC0003DMG400027506, PGSC0003DMG400027509, PGSC0003DMG400027645, PGSC0003DMG400027699, PGSC0003DMG400027919, PGSC0003DMG400027921, PGSC0003DMG400027927, PGSC0003DMG400028015, PGSC0003DMG400028022, PGSC0003DMG400028100, PGSC0003DMG400028130,
PGSC0003DMG400028155, PGSC0003DMG400028206, PGSC0003DMG400028243, PGSC0003DMG400028346, PGSC0003DMG400028422, PGSC0003DMG400028445, PGSC0003DMG400028460, PGSC0003DMG400028469, PGSC0003DMG400028490, PGSC0003DMG400028497, PGSC0003DMG400028504, PGSC0003DMG400028599, PGSC0003DMG400028601, PGSC0003DMG400028619, PGSC0003DMG400028627, PGSC0003DMG400028636, PGSC0003DMG400028674, PGSC0003DMG400028737, PGSC0003DMG400028882, PGSC0003DMG400028899, PGSC0003DMG400028923, PGSC0003DMG400028940, PGSC0003DMG400028976, PGSC0003DMG400029050, PGSC0003DMG400029070,
PGSC0003DMG400029094, PGSC0003DMG400029107, PGSC0003DMG400029141, PGSC0003DMG400029242, PGSC0003DMG400029280, PGSC0003DMG400029283, PGSC0003DMG400029292, PGSC0003DMG400029317, PGSC0003DMG400029338, PGSC0003DMG400029342, PGSC0003DMG400029365, PGSC0003DMG400029371, PGSC0003DMG400029374, PGSC0003DMG400029432, PGSC0003DMG400029481, PGSC0003DMG400029503, PGSC0003DMG400029549, PGSC0003DMG400029708, PGSC0003DMG400029751, PGSC0003DMG400029788, PGSC0003DMG400029803, PGSC0003DMG400029822, PGSC0003DMG400029832, PGSC0003DMG400029846, PGSC0003DMG400029868,
PGSC0003DMG400029900, PGSC0003DMG400029946, PGSC0003DMG400029960, PGSC0003DMG400029994, PGSC0003DMG400030053, PGSC0003DMG400030170, PGSC0003DMG400030217, PGSC0003DMG400030255, PGSC0003DMG400030258, PGSC0003DMG400030352, PGSC0003DMG400030380, PGSC0003DMG400030387, PGSC0003DMG400030412, PGSC0003DMG400030429, PGSC0003DMG400030460, PGSC0003DMG400030486, PGSC0003DMG400030533, PGSC0003DMG400030535, PGSC0003DMG400030543, PGSC0003DMG400030656, PGSC0003DMG400030676, PGSC0003DMG400030701, PGSC0003DMG400030719, PGSC0003DMG400030768, PGSC0003DMG400030801,
PGSC0003DMG400030810, PGSC0003DMG400030956, PGSC0003DMG400030963, PGSC0003DMG400030995, PGSC0003DMG400031000, PGSC0003DMG400031087, PGSC0003DMG400031108, PGSC0003DMG400031120, PGSC0003DMG400031159, PGSC0003DMG400031162, PGSC0003DMG400031187, PGSC0003DMG400031194, PGSC0003DMG400031226, PGSC0003DMG400031233, PGSC0003DMG400031315, PGSC0003DMG400031336, PGSC0003DMG400031347, PGSC0003DMG400031349, PGSC0003DMG400031428, PGSC0003DMG400031430, PGSC0003DMG400032104, PGSC0003DMG400032168, PGSC0003DMG400032189, PGSC0003DMG400032241, PGSC0003DMG400032257,
PGSC0003DMG400032259, PGSC0003DMG400032519, PGSC0003DMG400032521, PGSC0003DMG400032562, PGSC0003DMG400032808, PGSC0003DMG400032821, PGSC0003DMG400033038, PGSC0003DMG400033052, PGSC0003DMG400033053, PGSC0003DMG400033060, PGSC0003DMG400033067, PGSC0003DMG400033079, PGSC0003DMG400033090, PGSC0003DMG400033104, PGSC0003DMG400033113, PGSC0003DMG400033687, PGSC0003DMG400033878, PGSC0003DMG400034369, PGSC0003DMG400034377, PGSC0003DMG400034428, PGSC0003DMG400034455, PGSC0003DMG400034552, PGSC0003DMG400034664, PGSC0003DMG400034704, PGSC0003DMG400034791,
PGSC0003DMG400034822, PGSC0003DMG400034975, PGSC0003DMG400034980, PGSC0003DMG400035049, PGSC0003DMG400035052, PGSC0003DMG400035139, PGSC0003DMG400035320, PGSC0003DMG400035349, PGSC0003DMG400035373, PGSC0003DMG400035404, PGSC0003DMG400035531, PGSC0003DMG400035662, PGSC0003DMG400035704, PGSC0003DMG400035738, PGSC0003DMG400035744, PGSC0003DMG400035783, PGSC0003DMG400036018, PGSC0003DMG400036052, PGSC0003DMG400036144, PGSC0003DMG400036381, PGSC0003DMG400036393, PGSC0003DMG400036452, PGSC0003DMG400036527, PGSC0003DMG400036567, PGSC0003DMG400036592,
PGSC0003DMG400036646, PGSC0003DMG400036731, PGSC0003DMG400036843, PGSC0003DMG400036893, PGSC0003DMG400036991, PGSC0003DMG400037201, PGSC0003DMG400037447, PGSC0003DMG400037461, PGSC0003DMG400037559, PGSC0003DMG400037597, PGSC0003DMG400037637, PGSC0003DMG400037655, PGSC0003DMG400037674, PGSC0003DMG400037833, PGSC0003DMG400037926, PGSC0003DMG400038066, PGSC0003DMG400038103, PGSC0003DMG400038238, PGSC0003DMG400038289, PGSC0003DMG400038556, PGSC0003DMG400038612, PGSC0003DMG400038631, PGSC0003DMG400038640, PGSC0003DMG400038683, PGSC0003DMG400038701,
PGSC0003DMG400038720, PGSC0003DMG400038833, PGSC0003DMG400038907, PGSC0003DMG400038966, PGSC0003DMG400039002, PGSC0003DMG400039124, PGSC0003DMG400039192, PGSC0003DMG400039304, PGSC0003DMG400039621, PGSC0003DMG400039748, PGSC0003DMG400039824, PGSC0003DMG400039877, PGSC0003DMG400039944, PGSC0003DMG400040155, PGSC0003DMG400040160, PGSC0003DMG400040181, PGSC0003DMG400040206, PGSC0003DMG400040242, PGSC0003DMG400040264, PGSC0003DMG400040268, PGSC0003DMG400040282, PGSC0003DMG400040294, PGSC0003DMG400040363, PGSC0003DMG400040541, PGSC0003DMG400040732,
PGSC0003DMG400040817, PGSC0003DMG400040962, PGSC0003DMG400041060, PGSC0003DMG400041118, PGSC0003DMG400041176, PGSC0003DMG400041311, PGSC0003DMG400041312, PGSC0003DMG400041484, PGSC0003DMG400041513, PGSC0003DMG400041542, PGSC0003DMG400041593, PGSC0003DMG400041665, PGSC0003DMG400041931, PGSC0003DMG400042038, PGSC0003DMG400042053, PGSC0003DMG400042175, PGSC0003DMG400042343, PGSC0003DMG400042561, PGSC0003DMG400042622, PGSC0003DMG400042652, PGSC0003DMG400042683, PGSC0003DMG400042702, PGSC0003DMG400042758, PGSC0003DMG400042786, PGSC0003DMG400042792,
PGSC0003DMG400042807, PGSC0003DMG400042864, PGSC0003DMG400042905, PGSC0003DMG400043220, PGSC0003DMG400043237, PGSC0003DMG400043316, PGSC0003DMG400043370, PGSC0003DMG400043835, PGSC0003DMG400043840, PGSC0003DMG400043903, PGSC0003DMG400043929, PGSC0003DMG400043945, PGSC0003DMG400043970, PGSC0003DMG400044084, PGSC0003DMG400044236, PGSC0003DMG400044345, PGSC0003DMG400044457, PGSC0003DMG400044503, PGSC0003DMG400044557, PGSC0003DMG400044581, PGSC0003DMG400044622, PGSC0003DMG400044730, PGSC0003DMG400044858, PGSC0003DMG400044988, PGSC0003DMG400045004,
PGSC0003DMG400045022, PGSC0003DMG400045026, PGSC0003DMG400045053, PGSC0003DMG400045200, PGSC0003DMG400045250, PGSC0003DMG400045264, PGSC0003DMG400045293, PGSC0003DMG400045296, PGSC0003DMG400045528, PGSC0003DMG400045552, PGSC0003DMG400045639, PGSC0003DMG400045693, PGSC0003DMG400045727, PGSC0003DMG400045790, PGSC0003DMG400045791, PGSC0003DMG400045834, PGSC0003DMG400045879, PGSC0003DMG400046036, PGSC0003DMG400046044, PGSC0003DMG400046062, PGSC0003DMG400046083, PGSC0003DMG400046096, PGSC0003DMG400046141, PGSC0003DMG400046159, PGSC0003DMG400046189,
PGSC0003DMG400046264, PGSC0003DMG400046393, PGSC0003DMG400046496, PGSC0003DMG400046609, PGSC0003DMG400046647, PGSC0003DMG400046671, PGSC0003DMG400046720, PGSC0003DMG400046734, PGSC0003DMG400046739, PGSC0003DMG400046793, PGSC0003DMG400046992, PGSC0003DMG400047122, PGSC0003DMG400047156, PGSC0003DMG400047275, PGSC0003DMG400047323, PGSC0003DMG401000007, PGSC0003DMG401001978, PGSC0003DMG401002164, PGSC0003DMG401002551, PGSC0003DMG401002888, PGSC0003DMG401003005, PGSC0003DMG401003184, PGSC0003DMG401004120, PGSC0003DMG401004219, PGSC0003DMG401004292,
PGSC0003DMG401008136, PGSC0003DMG401008641, PGSC0003DMG401010311, PGSC0003DMG401011204, PGSC0003DMG401011206, PGSC0003DMG401012430, PGSC0003DMG401014164, PGSC0003DMG401014514, PGSC0003DMG401016407, PGSC0003DMG401016574, PGSC0003DMG401016617, PGSC0003DMG401016626, PGSC0003DMG401017205, PGSC0003DMG401018347, PGSC0003DMG401018708, PGSC0003DMG401018790, PGSC0003DMG401018896, PGSC0003DMG401019242, PGSC0003DMG401022285, PGSC0003DMG401022324, PGSC0003DMG401023446, PGSC0003DMG401024074, PGSC0003DMG401024871, PGSC0003DMG401024899, PGSC0003DMG401025057,
PGSC0003DMG401025733, PGSC0003DMG401026149, PGSC0003DMG401026767, PGSC0003DMG401026981, PGSC0003DMG401028328, PGSC0003DMG401028532, PGSC0003DMG401028586, PGSC0003DMG401028848, PGSC0003DMG401028917, PGSC0003DMG401028974, PGSC0003DMG401029448, PGSC0003DMG401030350, PGSC0003DMG401030729, PGSC0003DMG401031174, PGSC0003DMG401033036, PGSC0003DMG401033880, PGSC0003DMG402001316, PGSC0003DMG402003209, PGSC0003DMG402004716, PGSC0003DMG402004850, PGSC0003DMG402005074, PGSC0003DMG402005729, PGSC0003DMG402006007, PGSC0003DMG402006315, PGSC0003DMG402007391,
PGSC0003DMG402008890, PGSC0003DMG402009395, PGSC0003DMG402009494, PGSC0003DMG402010311, PGSC0003DMG402010496, PGSC0003DMG402012695, PGSC0003DMG402014514, PGSC0003DMG402016112, PGSC0003DMG402016414, PGSC0003DMG402016495, PGSC0003DMG402016574, PGSC0003DMG402017626, PGSC0003DMG402018552, PGSC0003DMG402018599, PGSC0003DMG402019187, PGSC0003DMG402019602, PGSC0003DMG402020444, PGSC0003DMG402021320, PGSC0003DMG402023109, PGSC0003DMG402023116, PGSC0003DMG402023448, PGSC0003DMG402024293, PGSC0003DMG402024702, PGSC0003DMG402024899, PGSC0003DMG402025318,
PGSC0003DMG402025863, PGSC0003DMG402026202, PGSC0003DMG402026733, PGSC0003DMG402026767, PGSC0003DMG402027394, PGSC0003DMG402027812, PGSC0003DMG402029299, PGSC0003DMG402029703, PGSC0003DMG402030736, PGSC0003DMG402031076, PGSC0003DMG402031174, PGSC0003DMG402034311, PGSC0003DMG403003730, PGSC0003DMG403004568, PGSC0003DMG403007406, PGSC0003DMG403031202, PGSC0003DMG404001341, PKIN1, RANGAP2, STCESA3
